MapMan bin: Cytoskeleton organisation > microtubular network > Kinesin microtubule-based motor protein activities > motor protein (Kinesin-4)
Species: Fragaria vesca
Database: MapMan bin assignment (PLAZA 5.0)
Identifier: 20.1.3.3
Parent bin: Cytoskeleton organisation > microtubular network > Kinesin microtubule-based motor protein activities

Genes assigned to this bin (3):
- FvH4_1g16400
- FvH4_2g33960
- FvH4_5g35340
